Organism: Halovenus carboxidivorans. Proteins placed by automatic annotation (unreviewed entries).

Member: 7,8-didemethyl-8-hydroxy-5-deazariboflavin synthase (EC 4.3.1.32). Genes: cofG (GRX03_09560, A0A6B0T9D1)
  5-amino-5-(4-hydroxybenzyl)-6-(D-ribitylimino)-5,6-dihydrouracil + S-adenosyl-L-methionine = 7,8-didemethyl-8-hydroxy-5-deazariboflavin + 5'-deoxyadenosine + L-methionine + NH4(+) + H(+) [RHEA:55204]

Pathway: coenzyme F0 biosynthesis (cofactor biosynthesis) in Halovenus carboxidivorans.
